Protein neddylation in Aspergillus sergii

Class: Protein modification. Proteins placed by automatic annotation (unreviewed entries).

Other members. Genes: BDV39DRAFT_190170 (A0A5N6XFQ3), BDV39DRAFT_165354 (A0A5N6XQI4)
